Pathway: Two-component system - Xanthobacter dioxanivorans
KEGG pathway xdi02020
Organism: Xanthobacter dioxanivorans (Prokaryotes > Bacteria > Alphaproteobacteria > Xanthobacter)
Derived from the reference map by orthology, which does not show that the pathway is active here.
Class: Environmental Information Processing > Signal transduction

Two-component signal transduction systems enable bacteria to sense, respond, and adapt to changes in their environment or in their intracellular state. Each two-component system consists of a sensor protein-histidine kinase (HK) and a response regulator (RR). In the prototypical two-component pathway, the sensor HK phosphorylates its own conserved His residue in response to a signal(s) in the environment. Subsequently, the phosphoryl group of HK is transferred onto a specific Asp residue on the RR. The activated RR can then effect changes in cellular physiology, often by regulating gene expression. Two-component pathways thus often enable cells to sense and respond to stimuli by inducing changes in transcription.

Interactions and regulation (reference wiring, genes placed by orthology)
- Orthophosphate is linked to EZH22_06185 [phoR] (relation type not given).
- EZH22_06185 [phoR] activates phoB by phosphorylation.
- Potassium cation is linked to EZH22_11120 [envZ] (relation type not given).
- EZH22_11120 [envZ] activates EZH22_11115 [ompR] by phosphorylation.
- L-Noradrenaline/L-Adrenaline activates EZH22_15870 [qseC].
- EZH22_15870 [qseC] activates EZH22_15875 [qseB] by phosphorylation.
- Potassium cation activates EZH22_14450 [kdpD].
- EZH22_14450 [kdpD] activates EZH22_14445 [kdpE] by phosphorylation.
- EZH22_14445 [kdpE] induces expression of kdpA, kdpB and EZH22_14455 [kdpC].
- EZH22_16605 [tctE] activates EZH22_16610 [tctD] by phosphorylation.
- EZH22_16610 [tctD] induces expression of EZH22_03170 [tctA] group (EZH22_03170 [tctA], EZH22_09350 [tctA], EZH22_11750 [tctA], EZH22_26315 [tctA]), EZH22_03175 [tctB] group (EZH22_03175 [tctB], EZH22_09345 [tctB], EZH22_11755 [tctB], EZH22_22995 [tctB], EZH22_26320 [tctB]) and EZH22_03180 [tctC]/EZH22_09340 [tctC].
- EZH22_06310 [glnD] activates EZH22_19910 [glnB].
- EZH22_19910 [glnB] activates EZH22_19020 [glnL].
- EZH22_19020 [glnL] activates ntrC by phosphorylation.
- ntrC induces expression of glnA group (glnA, EZH22_00125 [glnA], EZH22_01375 [glnA], EZH22_03435 [glnA], EZH22_04880 [glnA], EZH22_14410 [glnA]).
- Nitrogen is linked to EZH22_19020 [glnL] and EZH22_20715 [ntrY] (relation type not given).
- EZH22_20715 [ntrY] activates EZH22_20710 [ntrX] by phosphorylation.
- Succinate/(S)-Malate/L-Aspartate is linked to EZH22_08820 [dctB] (relation type not given).
- EZH22_08820 [dctB] activates EZH22_08825 [dctD] by phosphorylation.
- EZH22_08825 [dctD] induces expression of EZH22_08815 [dctA].
- L-Noradrenaline/L-Adrenaline is linked to EZH22_15870 [qseC] (relation type not given).
- Hydrogen is linked to the complex of EZH22_06500 [hupU] + EZH22_06505 [hupV] (relation type not given).
- The complex of EZH22_06500 [hupU] + EZH22_06505 [hupV] activates EZH22_06495 [hupT].
- EZH22_06495 [hupT] inhibits EZH22_05580 [hupR] by phosphorylation.
- EZH22_05580 [hupR] induces expression of EZH22_05520 [hyaA], EZH22_05525 [hyaB] and cybH.
- EZH22_25995 [divJ] activates EZH22_19210 [divK] by phosphorylation.
- EZH22_19210 [divK] activates EZH22_03810 [pleC]/EZH22_24940 [pleC].
- EZH22_19210 [divK] indirectly inhibits EZH22_23835 [cckA].
- EZH22_23835 [cckA] activates EZH22_17505 [chpT] by phosphorylation.
- EZH22_17505 [chpT] inhibits EZH22_10895 [cpdR] by phosphorylation.
- EZH22_17505 [chpT] activates EZH22_17500 [ctrA] by phosphorylation.
- Oxygen is linked to EZH22_07235 [fixL] (relation type not given).
- EZH22_07235 [fixL] activates EZH22_07230 [fixJ] by phosphorylation.
- EZH22_07230 [fixJ] induces expression of EZH22_07240 [fixK].
- EZH22_06695 [regB] activates EZH22_06690 [regA] by phosphorylation.
- EZH22_06690 [regA] induces expression of EZH22_00495 [CYC] group (EZH22_00495 [CYC], EZH22_07520 [CYC], EZH22_11195 [CYC], EZH22_22930 [CYC]), petA, EZH22_11455 [CYTB], EZH22_11460 [CYC1], ccoN, ccoO, EZH22_03275 [ccoQ], ccoP, EZH22_16580 [cydA]/EZH22_27060 [cydA] and cydB/EZH22_27065 [cydB].

Genes
- EZH22_06185: histidine kinase [K07636; EC 2.7.13.3]
- phoB (EZH22_06155): phosphate regulon transcriptional regulator PhoB [K07657]
- pstS (EZH22_06180): phosphate ABC transporter substrate-binding protein PstS [K02040]
- EZH22_04740: phosphatase PAP2 family protein [K09474; EC 3.1.3.2]
- EZH22_11120: HAMP domain-containing protein [K07638; EC 2.7.13.3]
- EZH22_11115: response regulator transcription factor [K07659]
- EZH22_24970: Do family serine endopeptidase [K04771; EC 3.4.21.107]
- EZH22_00650: HAMP domain-containing protein [K07641; EC 2.7.13.3]
- EZH22_09260: efflux RND transporter periplasmic adaptor subunit [K07799]
- EZH22_09265: efflux RND transporter permease subunit [K07788]
- EZH22_21325: efflux RND transporter permease subunit [K07788]
- EZH22_15870: sensor histidine kinase N-terminal domain-containing protein [K07645; EC 2.7.13.3]
- EZH22_15875: response regulator transcription factor [K07666]
- EZH22_14450: sensor histidine kinase KdpD [K07646; EC 2.7.13.3]
- EZH22_14445: response regulator transcription factor [K07667]
- kdpA (EZH22_14470): potassium-transporting ATPase subunit KdpA [K01546]
- kdpB (EZH22_14460): potassium-transporting ATPase subunit KdpB [K01547; EC 7.2.2.6]
- EZH22_14455: K(+)-transporting ATPase subunit C [K01548]
- EZH22_16605: sensor histidine kinase [K07649; EC 2.7.13.3]
- EZH22_16610: response regulator [K07774]
- EZH22_03170: tripartite tricarboxylate transporter permease [K07793]
- EZH22_09350: tripartite tricarboxylate transporter permease [K07793]
- EZH22_11750: tripartite tricarboxylate transporter permease [K07793]
- EZH22_26315: tripartite tricarboxylate transporter permease [K07793]
- EZH22_03175: tripartite tricarboxylate transporter TctB family protein [K07794]
- EZH22_09345: tripartite tricarboxylate transporter TctB family protein [K07794]
- EZH22_11755: tripartite tricarboxylate transporter TctB family protein [K07794]
- EZH22_22995: tripartite tricarboxylate transporter TctB family protein [K07794]
- EZH22_26320: tripartite tricarboxylate transporter TctB family protein [K07794]
- EZH22_03180: tripartite tricarboxylate transporter substrate binding protein [K07795]
- EZH22_09340: tripartite tricarboxylate transporter substrate binding protein BugD [K07795]
- EZH22_20955: COX15/CtaA family protein [K02259; EC 1.17.99.9]
- dnaA (EZH22_08270): chromosomal replication initiator protein DnaA [K02313]
- EZH22_30505: hypothetical protein [K02313]
- EZH22_13860: response regulator transcription factor [K14981]
- EZH22_14935: M15 family metallopeptidase [K08641; EC 3.4.13.22]
- EZH22_00445: CoA ester lyase [K01644; EC 4.1.3.34]
- EZH22_04665: CoA ester lyase [K01644; EC 4.1.3.34]
- EZH22_10190: CoA ester lyase [K01644; EC 4.1.3.34]
- EZH22_12115: CoA ester lyase [K01644; EC 4.1.3.34]
- EZH22_23010: CoA ester lyase [K01644; EC 4.1.3.34]
- EZH22_28775: CoA ester lyase [K01644; EC 4.1.3.34]
- EZH22_28970: CoA ester lyase [K01644; EC 4.1.3.34]
- EZH22_18265: triphosphoribosyl-dephospho-CoA synthase [K05966; EC 2.4.2.52]
- EZH22_15380: NAD-dependent malic enzyme [K00027; EC 1.1.1.38]
- oxlT (EZH22_16475): oxalate/formate MFS antiporter [K08177]
- oxlT (EZH22_16480): oxalate/formate MFS antiporter [K08177]
- narH (EZH22_25630): nitrate reductase subunit beta [K00371; EC 1.7.5.1, 1.7.99.-]
- narI (EZH22_25640): respiratory nitrate reductase subunit gamma [K00374; EC 1.7.5.1, 1.7.99.-]
- narJ (EZH22_25635): nitrate reductase molybdenum cofactor assembly chaperone [K00373]
- EZH22_24285: histidine kinase [K07675; EC 2.7.13.3]
- EZH22_24440: carbon storage regulator [K03563]
- EZH22_04965: Flp family type IVb pilin [K02651]
- EZH22_31015: hypothetical protein [K02651]
- EZH22_31020: hypothetical protein [K02651]
- cpaB (EZH22_31030): Flp pilus assembly protein CpaB [K02279]
- EZH22_31045: hypothetical protein [K02282]
- EZH22_31050: CpaF family protein [K02283; EC 7.4.2.8]
- EZH22_31055: type II secretion system F family protein [K12510]
- EZH22_31060: type II secretion system F family protein [K12511]
- EZH22_06310: [protein-PII] uridylyltransferase [K00990; EC 2.7.7.59]
- EZH22_19910: P-II family nitrogen regulator [K04751]
- EZH22_19020: nitrogen regulation protein NR(II) [K07708; EC 2.7.13.3]
- ntrC (EZH22_19025): nitrogen regulation protein NR(I) [K07712]
- EZH22_00125: glutamine synthetase [K01915; EC 6.3.1.2]
- EZH22_01375: glutamine synthetase beta-grasp domain-containing protein [K01915; EC 6.3.1.2]
- EZH22_03435: glutamine synthetase [K01915; EC 6.3.1.2]
- EZH22_04880: glutamine synthetase [K01915; EC 6.3.1.2]
- EZH22_14410: glutamine synthetase [K01915; EC 6.3.1.2]
- glnA (EZH22_19905): type I glutamate--ammonia ligase [K01915; EC 6.3.1.2]
- EZH22_20715: PAS domain-containing sensor histidine kinase [K13598; EC 2.7.13.3]
- EZH22_20710: sigma-54-dependent Fis family transcriptional regulator [K13599]
- EZH22_00350: acetyl-CoA C-acetyltransferase [K00626; EC 2.3.1.9]
- EZH22_00425: acetyl-CoA C-acetyltransferase [K00626; EC 2.3.1.9]
- bktB (EZH22_02600): beta-ketothiolase BktB [K00626; EC 2.3.1.9]
- EZH22_04520: thiolase family protein [K00626; EC 2.3.1.9]
- EZH22_05245: acetyl-CoA C-acetyltransferase [K00626; EC 2.3.1.9]
- bktB (EZH22_05815): beta-ketothiolase BktB [K00626; EC 2.3.1.9]
- EZH22_10300: thiolase domain-containing protein [K00626; EC 2.3.1.9]
- EZH22_10520: thiolase domain-containing protein [K00626; EC 2.3.1.9]
- EZH22_12385: acetyl-CoA C-acetyltransferase [K00626; EC 2.3.1.9]
- EZH22_14360: thiolase domain-containing protein [K00626; EC 2.3.1.9]
- EZH22_16335: acetyl-CoA acetyltransferase [K00626; EC 2.3.1.9]
- EZH22_18200: acetyl-CoA C-acyltransferase [K00626; EC 2.3.1.9]
- EZH22_21895: acetyl-CoA acetyltransferase [K00626; EC 2.3.1.9]
- EZH22_26605: acetyl-CoA C-acetyltransferase [K00626; EC 2.3.1.9]
- EZH22_08820: sensor histidine kinase [K10125; EC 2.7.13.3]
- EZH22_08825: sigma-54-dependent Fis family transcriptional regulator [K10126]
- EZH22_08815: dicarboxylate/amino acid:cation symporter [K11103]
- rpoN (EZH22_04330): RNA polymerase factor sigma-54 [K03092]
- EZH22_06500: HupU protein [K23548; EC 1.12.99.6]
- EZH22_06505: nickel-dependent hydrogenase large subunit [K23549; EC 1.12.99.6]
- EZH22_06495: PAS domain-containing protein [K19661; EC 2.7.13.3]
- EZH22_05580: sigma-54-dependent Fis family transcriptional regulator [K19641]
- EZH22_05520: hydrogenase small subunit [K06282; EC 1.12.99.6]
- EZH22_05525: nickel-dependent hydrogenase large subunit [K06281; EC 1.12.99.6]
- cybH (EZH22_05530): Ni/Fe-hydrogenase, b-type cytochrome subunit [K03620]
- EZH22_00980: protein-glutamate O-methyltransferase CheR [K00575; EC 2.1.1.80]
- EZH22_15255: response regulator [K13924; EC 2.1.1.80, 3.1.1.61]
- EZH22_01225: chemotaxis protein CheB [K03412; EC 3.1.1.61, 3.5.1.44]
- EZH22_03810: HAMP domain-containing histidine kinase [K07716; EC 2.7.13.3]
- EZH22_24940: PAS-domain containing protein [K07716; EC 2.7.13.3]
- EZH22_25995: HAMP domain-containing histidine kinase [K11357; EC 2.7.13.3]
- EZH22_19210: response regulator [K11443]
- EZH22_23835: response regulator [K13587; EC 2.7.13.3]
- EZH22_17505: histidine phosphotransferase [K13588]
- EZH22_17500: response regulator transcription factor [K13584]
- EZH22_10895: response regulator [K13589]
- dctP (EZH22_02130): TRAP transporter substrate-binding protein DctP [K11688]
- EZH22_02575: TRAP transporter substrate-binding protein [K11688]
- dctP (EZH22_03775): TRAP transporter substrate-binding protein DctP [K11688]
- EZH22_05680: C4-dicarboxylate TRAP transporter substrate-binding protein [K11688]
- EZH22_09005: TRAP transporter substrate-binding protein [K11688]
- EZH22_09835: TRAP transporter substrate-binding protein [K11688]
- EZH22_10640: TRAP transporter substrate-binding protein [K11688]
- EZH22_11655: TRAP transporter substrate-binding protein [K11688]
- dctP (EZH22_12935): TRAP transporter substrate-binding protein DctP [K11688]
- EZH22_13760: TRAP transporter substrate-binding protein [K11688]
- EZH22_14675: TRAP transporter substrate-binding protein [K11688]
- EZH22_17590: TRAP transporter substrate-binding protein [K11688]
- EZH22_18895: sialic acid TRAP transporter substrate-binding protein SiaP [K11688]
- EZH22_18950: TRAP transporter substrate-binding protein [K11688]
- EZH22_23485: ABC transporter substrate-binding protein [K11688]
- dctP (EZH22_28055): TRAP transporter substrate-binding protein DctP [K11688]
- dctP (EZH22_28930): TRAP transporter substrate-binding protein DctP [K11688]
- EZH22_02580: TRAP transporter small permease [K11689]
- EZH22_05675: TRAP transporter small permease [K11689]
- EZH22_09000: TRAP transporter small permease [K11689]
- EZH22_09825: TRAP transporter small permease [K11689]
- EZH22_10635: TRAP transporter small permease [K11689]
- EZH22_12940: TRAP transporter small permease [K11689]
- EZH22_13765: TRAP transporter small permease [K11689]
- EZH22_14685: TRAP transporter small permease [K11689]
- EZH22_18005: TRAP transporter small permease subunit [K11689]
- EZH22_18900: TRAP transporter small permease [K11689]
- EZH22_23495: TRAP transporter small permease subunit [K11689]
- EZH22_28060: TRAP transporter small permease [K11689]
- EZH22_28935: TRAP transporter small permease [K11689]
- EZH22_02585: TRAP transporter large permease [K11690]
- EZH22_05670: TRAP transporter large permease [K11690]
- EZH22_08995: TRAP transporter large permease subunit [K11690]
- EZH22_09830: TRAP transporter large permease [K11690]
- EZH22_10630: TRAP transporter large permease subunit [K11690]
- EZH22_12945: TRAP transporter large permease [K11690]
- EZH22_13770: TRAP transporter large permease [K11690]
- EZH22_14680: TRAP transporter large permease subunit [K11690]
- EZH22_18010: TRAP transporter large permease subunit [K11690]
- EZH22_18905: TRAP transporter large permease [K11690]
- EZH22_23490: TRAP transporter large permease subunit [K11690]
- EZH22_28940: TRAP transporter large permease [K11690]
- EZH22_11660: TRAP transporter large permease subunit [K21393]
- EZH22_07235: PAS domain S-box protein [K14986; EC 2.7.13.3]
- EZH22_07230: response regulator [K14987]
- EZH22_07240: helix-turn-helix domain-containing protein [K15861]
- glsA (EZH22_25495): glutaminase A [K01425; EC 3.5.1.2]
- glsA (EZH22_26730): glutaminase A [K01425; EC 3.5.1.2]
- EZH22_06695: ActS/PrrB/RegB family redox-sensitive histidine kinase [K15011; EC 2.7.13.3]
- EZH22_06690: ActR/PrrA/RegA family redox response regulator transcription factor [K15012]
- petA (EZH22_11450): ubiquinol-cytochrome c reductase iron-sulfur subunit [K00411; EC 7.1.1.8]
- EZH22_11455: cytochrome b/b6 [K00412]
- EZH22_11460: cytochrome c1 [K00413]
- EZH22_00495: c-type cytochrome [K08738]
- EZH22_07520: cytochrome c family protein [K08738]
- EZH22_11195: cytochrome c family protein [K08738]
- EZH22_22930: cytochrome c family protein [K08738]
- ccoN (EZH22_03285): cytochrome-c oxidase, cbb3-type subunit I [K00404; EC 7.1.1.9]
- ccoO (EZH22_03280): cytochrome-c oxidase, cbb3-type subunit II [K00405]
- EZH22_03275: cbb3-type cytochrome c oxidase subunit 3 [K00407]
- ccoP (EZH22_03270): cytochrome-c oxidase, cbb3-type subunit III [K00406]
- EZH22_16580: cytochrome ubiquinol oxidase subunit I [K00425; EC 7.1.1.7]
- EZH22_27060: cytochrome ubiquinol oxidase subunit I [K00425; EC 7.1.1.7]
- cydB (EZH22_16575): cytochrome d ubiquinol oxidase subunit II [K00426; EC 7.1.1.7]
- EZH22_27065: cytochrome d ubiquinol oxidase subunit II [K00426; EC 7.1.1.7]
- EZH22_22730: TolC family outer membrane protein [K12340]
- EZH22_19620: polysaccharide export protein [K01991]
- EZH22_20560: polysaccharide export protein [K01991]
- wecB (EZH22_07365): UDP-N-acetylglucosamine 2-epimerase (non-hydrolyzing) [K01791; EC 5.1.3.14]
